Streptococcus dysgalactiae subsp. equisimilis NCTC9414

Carbohydrate-active enzymes of this genome, by CAZy family (locus or protein name [GenBank protein]).
Taxonomy ID: 119602
Lineage: cellular organisms; Bacteria; Bacillati; Bacillota; Bacilli; Lactobacillales; Streptococcaceae; Streptococcus; Streptococcus dysgalactiae group; Streptococcus dysgalactiae
Glycoside Hydrolases (GH) in 34 proteins; GlycosylTransferases (GT) in 17 proteins; Polysaccharide Lyases (PL) in 3 proteins; Carbohydrate Esterases (CE) in 2 proteins; Carbohydrate-Binding Modules (CBM) in 8 proteins

GH1
  NCTC9414_00720 (GmuD) [SQF68703.1]
  NCTC9414_01358 (LacG) [SQF69328.1]
  NCTC9414_01698 (Bgla_2) [SQF69657.1]
  NCTC9414_00953 (Bgla_1) [SQF68933.1]
GH2
  NCTC9414_00730 (LacZ) [SQF68713.1]
  NCTC9414_00903 (UidA) [SQF68883.1]
GH3
  NCTC9414_00910 (Nag3) [SQF68890.1]
GH13
  NCTC9414_01736 (AmyS) [SQF69694.1]
  NCTC9414_00354 (Amye_3) [SQF68358.1]
  NCTC9414_00256 (DexB) [SQF68268.1]
  NCTC9414_02129 (DexS) [SQF70081.1]
  NCTC9414_01959 (TvaI) [SQF69914.1]
  NCTC9414_00353 (Amye_2) (fragment) [SQF68357.1]
  NCTC9414_00352 (Amye_1) (fragment) [SQF68356.1]
GH23
  NCTC9414_01301 [SQF69271.1]
GH25
  NCTC9414_01663 [SQF69623.1]
GH32
  NCTC9414_01932 (ScrB) [SQF69887.1]
GH35
  NCTC9414_01597 (BgA) [SQF69558.1]
GH38
  NCTC9414_00716 (MngB) [SQF68699.1]
GH73
  NCTC9414_01462 (AlyS) [SQF69428.1]
  NCTC9414_00636 (Amid9) [SQF68631.1]
  NCTC9414_01463 (Mur1-1) [SQF69429.1]
  NCTC9414_01891 (LytG) [SQF69846.1]
GH77
  NCTC9414_00980 (MalQ) [SQF68960.1]
GH84
  NCTC9414_00719 (HyL) [SQF68702.1]
GH88
  NCTC9414_01628 (UgL) [SQF69589.1]
GH92
  NCTC9414_00722 [SQF68705.1]
GH125
  NCTC9414_00717 [SQF68700.1]
GH170
  NCTC9414_00954 [SQF68934.1]
GHnc
  NCTC9414_02218 (IsaA) [SQF70170.1]
GT2
  NCTC9414_01520 (ArnC) [SQF69483.1]
  NCTC9414_01743 (YfdH) [SQF69701.1]
  NCTC9414_01525 (RgpbC) [SQF69488.1]
  NCTC9414_01522 [SQF69485.1]
  NCTC9414_01649 (IcaA) (fragment) [SQF69609.1]
GT4
  NCTC9414_01526 (RgpaC) [SQF69489.1]
  NCTC9414_01734 (Mgta_2) [SQF69692.1]
  NCTC9414_01517 (Mgta_1) [SQF69480.1]
  NCTC9414_01735 [SQF69693.1]
GT5
  NCTC9414_01557 (GlgA) [SQF69520.1]
GT28
  NCTC9414_00797 (MurG) [SQF68779.1]
GT35
  NCTC9414_00981 (GlgP) [SQF68961.1]
GT51
  NCTC9414_00657 (Pbp1A) [SQF68652.1]
  NCTC9414_02094 (Pbp2) [SQF70048.1]
  NCTC9414_00157 (PbpD) [SQF68175.1]
GT119
  NCTC9414_01656 (Ftsw_2) [SQF69616.1]
  NCTC9414_01581 (Ftsw_1) [SQF69543.1]
PL12
  NCTC9414_01632 [SQF69593.1]
PLnc
  NCTC9414_00628 [SQF68623.1]
CE4
  NCTC9414_00890 (XynD) [SQF68870.1]
CE9
  NCTC9414_01819 (NagA) [SQF69776.1]
CBM34+GH13
  NCTC9414_00970 (AmyB) [SQF68950.1]
CBM41+CBM41+CBM48+GH13
  NCTC9414_00257 (Pula_1) [SQF68269.1]
CBM41+CBM48+GH13
  NCTC9414_01561 (Pula_2) [SQF69524.1]
CBM48+GH13
  NCTC9414_01560 (GlgB) [SQF69523.1]
CBM50
  NCTC9414_00538 [SQF68533.1]
CBM70+PL8
  NCTC9414_01622 (HylB) [SQF69583.1]